Pathway: Terpenoid backbone biosynthesis - Desulfuromonas soudanensis
KEGG pathway des00900
Organism: Desulfuromonas soudanensis (Prokaryotes > Bacteria > Thermodesulfobacteriota > Desulfuromonas)
Genes are placed on KEGG's reference pathway by orthology. The organism may not use every step.
Class: Metabolism > Metabolism of terpenoids and polyketides

Terpenoids, also known as isoprenoids, are a large class of natural products consisting of isoprene (C5) units. There are two biosynthetic pathways, the mevalonate pathway and the non-mevalonate pathway or the MEP/DOXP pathway, for the terpenoid building blocks: isopentenyl diphosphate (IPP) and dimethylallyl diphosphate (DMAPP). The action of prenyltransferases then generates higher-order building blocks: geranyl diphosphate (GPP), farsenyl diphosphate (FPP), and geranylgeranyl diphosphate (GGPP), which are the precursors of monoterpenoids (C10), sesquiterpenoids (C15), and diterpenoids (C20), respectively. Condensation of these building blocks gives rise to the precursors of sterols (C30) and carotenoids (C40). The MEP/DOXP pathway is absent in higher animals and fungi, but in green plants the MEP/DOXP and mevalonate pathways co-exist in separate cellular compartments. The MEP/DOXP pathway, operating in the plastids, is responsible for the formation of essential oil monoterpenes and linalyl acetate, some sesquiterpenes, diterpenes, and carotenoids and phytol. The mevalonate pathway, operating in the cytosol, gives rise to triterpenes, sterols, and most sesquiterpenes.

C5 isoprenoid biosynthesis, non-mevalonate pathway (module M00096, partly present):
Step 1: D-Glyceraldehyde 3-phosphate + Pyruvate <=> 1-Deoxy-D-xylulose 5-phosphate. Pyruvate + D-Glyceraldehyde 3-phosphate <=> 1-Deoxy-D-xylulose 5-phosphate + CO2 (R05636, EC 2.2.1.7). Catalysed by 1-deoxy-D-xylulose-5-phosphate synthase: dxs (DSOUD_2394).
Step 2: 1-Deoxy-D-xylulose 5-phosphate => 2-C-Methyl-D-erythritol 4-phosphate. 2-C-Methyl-D-erythritol 4-phosphate + NADP+ <=> 1-Deoxy-D-xylulose 5-phosphate + NADPH + H+ (R05688, EC 1.1.1.267). Catalysed by 1-deoxy-D-xylulose-5-phosphate reductoisomerase: dxr (DSOUD_1335).
Step 3: 2-C-Methyl-D-erythritol 4-phosphate => 4-(Cytidine 5'-diphospho)-2-C-methyl-D-erythritol. 2-C-Methyl-D-erythritol 4-phosphate + CTP <=> 4-(Cytidine 5'-diphospho)-2-C-methyl-D-erythritol + Diphosphate (R05633, EC 2.7.7.60). Catalysed by 2-C-methyl-D-erythritol 4-phosphate cytidylyltransferase: ispD (DSOUD_0189).
Step 4: 4-(Cytidine 5'-diphospho)-2-C-methyl-D-erythritol => 2-Phospho-4-(cytidine 5'-diphospho)-2-C-methyl-D-erythritol. 4-(Cytidine 5'-diphospho)-2-C-methyl-D-erythritol + ATP <=> 2-Phospho-4-(cytidine 5'-diphospho)-2-C-methyl-D-erythritol + ADP (R05634, EC 2.7.1.148). Catalysed by 4-diphosphocytidyl-2-C-methyl-D-erythritol kinase: ispE (DSOUD_2680).
Step 5: 2-Phospho-4-(cytidine 5'-diphospho)-2-C-methyl-D-erythritol => 2-C-Methyl-D-erythritol 2,4-cyclodiphosphate. 2-Phospho-4-(cytidine 5'-diphospho)-2-C-methyl-D-erythritol <=> 2-C-Methyl-D-erythritol 2,4-cyclodiphosphate + CMP (R05637, EC 4.6.1.12). Catalysed by 2-C-methyl-D-erythritol 2,4-cyclodiphosphate synthase: ispF (DSOUD_0190).
Step 6: 2-C-Methyl-D-erythritol 2,4-cyclodiphosphate => 1-Hydroxy-2-methyl-2-butenyl 4-diphosphate. 2-C-Methyl-D-erythritol 2,4-cyclodiphosphate + 2 Reduced ferredoxin <=> 1-Hydroxy-2-methyl-2-butenyl 4-diphosphate + H2O + 2 Oxidized ferredoxin (R08689, EC 1.17.7.1). Catalysed by (E)-4-hydroxy-3-methylbut-2-enyl-diphosphate synthase: ispG (DSOUD_2874). Alternatively: 1-Hydroxy-2-methyl-2-butenyl 4-diphosphate + H2O + Oxidized flavodoxin <=> 2-C-Methyl-D-erythritol 2,4-cyclodiphosphate + Reduced flavodoxin (R10859, EC 1.17.7.3). Catalysed by (E)-4-hydroxy-3-methylbut-2-enyl-diphosphate synthase: ispG.
Step 7: 1-Hydroxy-2-methyl-2-butenyl 4-diphosphate => Isopentenyl diphosphate. 1-Hydroxy-2-methyl-2-butenyl 4-diphosphate + 2 Reduced ferredoxin + 2 H+ <=> Isopentenyl diphosphate + 2 Oxidized ferredoxin + H2O (R05884, EC 1.17.7.4). Catalysed by 4-hydroxy-3-methylbut-2-en-1-yl diphosphate reductase: ispH (DSOUD_1384).
Step 8: Isopentenyl diphosphate <=> Dimethylallyl diphosphate. Reaction R01123. No gene is listed for this step.

C10-C20 isoprenoid biosynthesis, bacteria (module M00364, partly present):
Step 1: Dimethylallyl diphosphate + Isopentenyl diphosphate => Geranyl diphosphate. Dimethylallyl diphosphate + Isopentenyl diphosphate <=> Diphosphate + Geranyl diphosphate (R01658, EC 2.5.1.1). Catalysed by geranylgeranyl diphosphate synthase, type II: DSOUD_2395.
Step 2: Geranyl diphosphate + Isopentenyl diphosphate => trans,trans-Farnesyl diphosphate. Geranyl diphosphate + Isopentenyl diphosphate <=> Diphosphate + trans,trans-Farnesyl diphosphate (R02003, EC 2.5.1.10). Catalysed by geranylgeranyl diphosphate synthase, type II: DSOUD_2395.
Step 3: trans,trans-Farnesyl diphosphate + Isopentenyl diphosphate => Geranylgeranyl diphosphate. trans,trans-Farnesyl diphosphate + Isopentenyl diphosphate <=> Diphosphate + Geranylgeranyl diphosphate (R02061, EC 2.5.1.29). Catalysed by geranylgeranyl diphosphate synthase, type II: DSOUD_2395.

Further reactions:
* Acetyl-CoA <=> Acetoacetyl-CoA. 2 Acetyl-CoA <=> CoA + Acetoacetyl-CoA (R00238, EC 2.3.1.9). Catalysed by acetyl-CoA C-acetyltransferase: DSOUD_0307, DSOUD_0415, DSOUD_2896.
* (S)-3-Hydroxy-3-methylglutaryl-CoA => (R)-Mevalonate. (R)-Mevalonate + CoA + 2 NADP+ <=> (S)-3-Hydroxy-3-methylglutaryl-CoA + 2 NADPH + 2 H+ (R02082, EC 1.1.1.34). Catalysed by hydroxymethylglutaryl-CoA reductase (NADPH): DSOUD_3298.
* trans-Anhydromevalonate 5-phosphate => Isopentenyl phosphate. trans-Anhydromevalonate 5-phosphate <=> Isopentenyl phosphate + CO2 (R12895, EC 4.1.1.126). Catalysed by flavin prenyltransferase: DSOUD_0277.
* 1-Hydroxy-2-methyl-2-butenyl 4-diphosphate => Dimethylallyl diphosphate. Dimethylallyl diphosphate + 2 Oxidized ferredoxin + H2O <=> 1-Hydroxy-2-methyl-2-butenyl 4-diphosphate + 2 Reduced ferredoxin + 2 H+ (R08210, EC 1.17.7.4). Catalysed by 4-hydroxy-3-methylbut-2-en-1-yl diphosphate reductase: ispH.
* trans,trans-Farnesyl diphosphate => di-trans,poly-cis-Undecaprenyl diphosphate. trans,trans-Farnesyl diphosphate + 8 Isopentenyl diphosphate <=> di-trans,poly-cis-Undecaprenyl diphosphate + 8 Diphosphate (R06447, EC 2.5.1.31). Catalysed by undecaprenyl diphosphate synthase: uppS (DSOUD_1333).
* trans,trans-Farnesyl diphosphate => all-trans-Octaprenyl diphosphate. trans,trans-Farnesyl diphosphate + 5 Isopentenyl diphosphate <=> all-trans-Octaprenyl diphosphate + 5 Diphosphate (R09248, EC 2.5.1.90). Catalysed by octaprenyl-diphosphate synthase: ispB (DSOUD_2310).
* S-Farnesyl protein => Protein C-terminal S-farnesyl-L-cysteine. S-Farnesyl protein + H2O <=> Protein C-terminal S-farnesyl-L-cysteine + Peptide (R09845, EC 3.4.24.84). Catalysed by STE24 endopeptidase: DSOUD_3055.

Compounds on the reference map, across all species:
Pyruvate; Acetyl-CoA; D-Glyceraldehyde 3-phosphate; Isopentenyl diphosphate; Dimethylallyl diphosphate; Acetoacetyl-CoA; Geranyl diphosphate; Geranylgeranyl diphosphate; (S)-3-Hydroxy-3-methylglutaryl-CoA; (R)-Mevalonate; trans,trans-Farnesyl diphosphate; (R)-5-Phosphomevalonate; (2E,6E)-Farnesol; (R)-5-Diphosphomevalonate; all-trans-Hexaprenyl diphosphate; cis-1,4-Polyisoprene; 2-trans,6-trans-Farnesal; all-trans-Nonaprenyl diphosphate; all-trans-Octaprenyl diphosphate; all-trans-Heptaprenyl diphosphate; Protein C-terminal S-farnesyl-L-cysteine; di-trans,poly-cis-Undecaprenyl diphosphate; Protein C-terminal S-farnesyl-L-cysteine methyl ester; Phytyl diphosphate; ditrans,polycis-Polyprenyl diphosphate; Polyprenol; 2-C-Methyl-D-erythritol 4-phosphate; 4-(Cytidine 5'-diphospho)-2-C-methyl-D-erythritol; 2-Phospho-4-(cytidine 5'-diphospho)-2-C-methyl-D-erythritol; 1-Deoxy-D-xylulose 5-phosphate; 2-C-Methyl-D-erythritol 2,4-cyclodiphosphate; 1-Hydroxy-2-methyl-2-butenyl 4-diphosphate; Isoprene; 2-cis,6-trans-Farnesyl diphosphate; all-trans-Decaprenyl diphosphate; trans,octacis-Decaprenyl diphosphate; Farnesylcysteine; 2-cis,6-cis-Farnesyl diphosphate; tritrans,heptacis-Undecaprenyl diphosphate; trans,polycis-Polyprenyl diphosphate; S-Farnesyl protein; trans,trans-Farnesyl phosphate; Isopentenyl phosphate; (R)-Mevalonate 3-phosphate; (R)-Mevalonate 3,5-bisphosphate; trans-Anhydromevalonate 5-phosphate

Related pathways:
* Glycolysis / Gluconeogenesis; Ubiquinone and other terpenoid-quinone biosynthesis; Cysteine and methionine metabolism
